A KEGG organism pathway
Organism: Amphiprion ocellaris (clown anemonefish) (Eukaryotes > Animals > Fishes > other Teleostei)
Genes are placed on KEGG's reference pathway by orthology. The organism may not use every step.

Interactions and regulation (reference wiring, genes placed by orthology):
- sec13/sec31b/sec31a binds sec23b group (sec23b, sec23a, sec24d, sec24b, sec24c, sec24a, si:dkey-13n15.2) and sar1aa/sar1ab/sar1b.
- preb activates sar1aa/sar1ab/sar1b.
- ero1a/ero1b activates p4hb group (p4hb, pdia4, pdia6, txndc5).
- bcap31 binds the complex of ssr1 group (ssr1, ssr2, ssr3, ssr4, 111579749 [SSR1]) + sec61a1a group (sec61a1a, sec61b, sec61g, 111565097 [SEC61A]).
- svip inhibits ubxn1 group (ubxn1, ubxn4, ubxn2a, ubxn6, nsfl1c) and nploc4.
- svip binds vcp/zgc:136908.
- ubxn1 group binds vcp/zgc:136908.
- nploc4 binds vcp/zgc:136908 and ufd1l.
- eif2ak3 activates eif2s1b by phosphorylation.
- eif2ak3 activates nfe2l2a/nfe2.
- eif2s1b activates atf4a/111579423 [ATF4].
- atf4a/111579423 [ATF4] activates ddit3.
- ddit3 inhibits 111579931 [BCL2]/111588684 [BCL2].
- nfe2l2a/nfe2 activates ddit3.
- wfs1a/wfs1b inhibits atf6/atf6b.
- atf6/atf6b activates ddit3.
- ern1/ern2 activates traf2a group (traf2a, traf2b, 111576861 [TRAF2], 111580152 [TRAF2]) and xbp1.
- traf2a group activates map3k5/si:ch211-1i11.3.
- map3k5/si:ch211-1i11.3 activates map2k7.
- map2k7 activates mapk9 group (mapk9, mapk10, mapk8a, mapk8b).
- xbp1 activates ddit3.
- 111579931 [BCL2]/111588684 [BCL2] inhibits bax/111562459 [BAX]/zgc:153993.
- bax/111562459 [BAX]/zgc:153993 activates capn1 group (capn1, 111562577 [CAPN1], 111568896 [CAPN1], 111585234 [CAPN1], 111588653 [CAPN1], 111568891 [CAPN2], 111568893 [CAPN2], 111568895 [CAPN2], 111585239 [CAPN2], 111585240 [CAPN2]).

Genes:
- ost4 (111587916): dolichyl-diphosphooligosaccharide---protein glycosyltransferase subunit 4 [K00730]
- mogs (111575465): mannosyl-oligosaccharide glucosidase [K01228; EC 3.2.1.106]
- man1a1 (111565707): mannosyl-oligosaccharide 1,2-alpha-mannosidase IA [K01230; EC 3.2.1.113]
- 111567735: mannosyl-oligosaccharide 1,2-alpha-mannosidase IC-like [K01230; EC 3.2.1.113]
- 111578584: mannosyl-oligosaccharide 1,2-alpha-mannosidase IC-like [K01230; EC 3.2.1.113]
- man1a2 (111581028): mannosyl-oligosaccharide 1,2-alpha-mannosidase IB-like [K01230; EC 3.2.1.113]
- 111562577: calpain-1 catalytic subunit-like [K01367; EC 3.4.22.52]
- 111568896: calpain-1 catalytic subunit-like isoform X1 [K01367; EC 3.4.22.52]
- capn1 (111575356): calpain-1 catalytic subunit-like [K01367; EC 3.4.22.52]
- 111585234: calpain-1 catalytic subunit-like [K01367; EC 3.4.22.52]
- 111588653: calpain-1 catalytic subunit-like [K01367; EC 3.4.22.52]
- ngly1 (111573416): peptide-N(4)-(N-acetyl-beta- glucosaminyl)asparagine amidase [K01456; EC 3.5.1.52]
- 111562459: apoptosis regulator BAX-like [K02159]
- zgc:153993 (111576238): apoptosis regulator BAX-like [K02159]
- bax (111581681): apoptosis regulator BAX [K02159]
- 111579931: apoptosis regulator Bcl-2-like [K02161]
- 111588684: apoptosis regulator Bcl-2-like [K02161]
- skp1 (111583951): S-phase kinase-associated protein 1 [K03094]
- traf2a (111568017): TNF receptor-associated factor 2 isoform X1 [K03173; EC 2.3.2.27]
- 111576861: TNF receptor-associated factor 2-like [K03173; EC 2.3.2.27]
- 111580152: TNF receptor-associated factor 2-like [K03173; EC 2.3.2.27]
- traf2b (111584314): TNF receptor-associated factor 2 [K03173; EC 2.3.2.27]
- eif2s1b (111564603): eukaryotic translation initiation factor 2 subunit 1 [K03237]
- hspa8b (111565110): heat shock protein family A (Hsp70) member 8b isoform X1 [K03283]
- 111571262: heat shock 70 kDa protein 1-like [K03283]
- hspa8 (111571763): heat shock cognate 70 kDa protein [K03283]
- 111572498: heat shock 70 kDa protein 1 [K03283]
- hsc70 (111577075): heat shock cognate 71 kDa protein [K03283]
- hspa1b (111581524): heat shock 70 kDa protein-like isoform X1 [K03283]
- 111571338: cullin 1 [K03347]
- 111568891: calpain-2 catalytic subunit-like isoform X1 [K03853; EC 3.4.22.53]
- 111568893: calpain-2 catalytic subunit-like isoform X1 [K03853; EC 3.4.22.53]
- 111568895: calpain-2 catalytic subunit-like [K03853; EC 3.4.22.53]
- 111585239: calpain-2 catalytic subunit-like [K03853; EC 3.4.22.53]
- 111585240: calpain-2 catalytic subunit-like [K03853; EC 3.4.22.53]
- rbx1 (111570331): E3 ubiquitin-protein ligase RBX1 [K03868; EC 2.3.2.32]
- hsp90ab1 (111564611): heat shock protein HSP 90-beta [K04079]
- hsp90aa1.1 (111573802): heat shock protein HSP 90-alpha 1 [K04079]
- hsp90aa1.2 (111573807): heat shock protein 90, alpha (cytosolic), class A member 1, tandem duplicate 2 [K04079]
- 111579423: cyclic AMP-dependent transcription factor ATF-4-like [K04374]
- atf4a (111579879): cyclic AMP-dependent transcription factor ATF-4-like [K04374]
- si:ch211-1i11.3 (111572346): mitogen-activated protein kinase kinase kinase 5-like isoform X1 [K04426; EC 2.7.11.25]
- map3k5 (111589020): mitogen-activated protein kinase kinase kinase 5 [K04426; EC 2.7.11.25]
- map2k7 (111564211): dual specificity mitogen-activated protein kinase kinase 7 isoform X1 [K04431; EC 2.7.12.2]
- mapk9 (111569535): mitogen-activated protein kinase 9 isoform X1 [K04440; EC 2.7.11.24]
- mapk10 (111575648): mitogen-activated protein kinase 10 isoform X1 [K04440; EC 2.7.11.24]
- mapk8a (111577431): mitogen-activated protein kinase 8 isoform X1 [K04440; EC 2.7.11.24]
- mapk8b (111582355): mitogen-activated protein kinase 8 isoform X1 [K04440; EC 2.7.11.24]
- ddit3 (111576947): DNA damage-inducible transcript 3 protein [K04452]
- ubqln1 (111567407): ubiquilin-1 [K04523]
- ubqln4 (111578365): ubiquilin-4 [K04523]
- ube2j2 (111587880): ubiquitin-conjugating enzyme E2 J2 [K04554; EC 2.3.2.23]
- ube2g2 (111580798): ubiquitin-conjugating enzyme E2 G2 isoform X2 [K04555; EC 2.3.2.23]
- 111587175: ubiquitin-conjugating enzyme E2 G2 [K04555; EC 2.3.2.23]
- ssr4 (111576534): translocon-associated protein subunit delta [K04571]
- ganabb (111576361): neutral alpha-glucosidase AB isoform X1 [K05546; EC 3.2.1.207]
- nfe2l2a (111577847): nuclear factor erythroid 2-related factor 2a [K05638]
- nfe2 (111582565): transcription factor NF-E2 45 kDa subunit isoform X1 [K05638]
- ube2d2 (111567598): ubiquitin-conjugating enzyme E2 D2 [K06689; EC 2.3.2.23]
- ube2d3 (111578754): ubiquitin-conjugating enzyme E2 D3 isoform X2 [K06689; EC 2.3.2.23]
- 111581548: ubiquitin-conjugating enzyme E2 D4-like [K06689; EC 2.3.2.23]
- ube2d4 (111582571): ubiquitin-conjugating enzyme E2 D4 [K06689; EC 2.3.2.23]
- 111583747: ubiquitin-conjugating enzyme E2 2-like isoform X1 [K06689; EC 2.3.2.23]
- ube2d1b (111588284): ubiquitin-conjugating enzyme E2 D1b [K06689; EC 2.3.2.23]
- 111564866: dolichyl-diphosphooligosaccharide--protein glycosyltransferase subunit STT3B [K07151; EC 2.4.99.18]
- 111573751: dolichyl-diphosphooligosaccharide--protein glycosyltransferase subunit STT3B-like [K07151; EC 2.4.99.18]
- stt3a (111576259): dolichyl-diphosphooligosaccharide--protein glycosyltransferase subunit STT3A [K07151; EC 2.4.99.18]
- sec61g (111565917): protein transport protein Sec61 subunit gamma [K07342]
- mbtps2 (111583051): membrane-bound transcription factor site-2 protease [K07765; EC 3.4.24.85]
- sar1aa (111568154): GTP-binding protein SAR1a [K07953; EC 3.6.5.-]
- sar1ab (111573905): GTP-binding protein SAR1b-like isoform X1 [K07953; EC 3.6.5.-]
- sar1b (111585805): GTP-binding protein SAR1b [K07953; EC 3.6.5.-]
- canx (111581644): calnexin isoform X1 [K08054]
- pdia3 (111570082): protein disulfide-isomerase A3 [K08056; EC 5.3.4.1]
- 111575232: protein disulfide-isomerase A3-like [K08056; EC 5.3.4.1]
- 111576068: protein disulfide-isomerase A3-like [K08056; EC 5.3.4.1]
- calr (111563904): calreticulin [K08057]
- calr3a (111564044): calreticulin [K08057]
- calr3b (111575488): calreticulin [K08057]
- prkcsh (111574833): protein kinase C substrate 80K-H [K08288]
- 111587744: protein kinase C substrate 80K-H [K08288]
- mbtps1 (111587755): membrane-bound transcription factor site-1 protease [K08653; EC 3.4.21.112]
- ern1 (111566526): serine/threonine-protein kinase/endoribonuclease IRE1 [K08852; EC 2.7.11.1, 3.1.26.-]
- ern2 (111579494): serine/threonine-protein kinase/endoribonuclease IRE1 [K08852; EC 2.7.11.1, 3.1.26.-]
- eif2ak3 (111569316): eukaryotic translation initiation factor 2-alpha kinase 3 [K08860; EC 2.7.11.1]
- xbp1 (111581888): X-box-binding protein 1 [K09027]
- atf6b (111568555): cyclic AMP-dependent transcription factor ATF-6 beta isoform X2 [K09049]
- atf6 (111573401): cyclic AMP-dependent transcription factor ATF-6 alpha isoform X1 [K09054]
- sec61b (111577877): protein transport protein Sec61 subunit beta [K09481]
- hspa4l (111578909): heat shock protein 110kDa [K09485]
- hyou1 (111572723): hypoxia up-regulated 1 [K09486]
- hsp90b1 (111574636): heat shock protein 90kDa beta [K09487]
- hspa5 (111579823): 78 kDa glucose-regulated protein [K09490; EC 5.6.1.10]
- 111579828: 78 kDa glucose-regulated protein-like [K09490; EC 5.6.1.10]
- dnaja1 (111579521): dnaJ homolog subfamily A member 1 [K09502]
- 111563325: DnaJ homolog subfamily A member 2 [K09503]
- dnaja2b (111586885): DnaJ homolog subfamily A member 2 [K09503]
- dnajb1b (111569908): DnaJ homolog subfamily B member 1 [K09507]
- dnajb1a (111573698): DnaJ homolog subfamily B member 1 [K09507]
- dnajb2 (111572886): DnaJ homolog subfamily B member 2 [K09508]
- dnajb11 (111575734): DnaJ homolog subfamily B member 11 [K09517]
- dnajb12b (111568165): DnaJ homolog subfamily B member 12 [K09518]
- dnajb12a (111573892): DnaJ homolog subfamily B member 12 [K09518]
- 111577606: dnaJ homolog subfamily C member 1 [K09521]
- dnajc3a (111569952): DnaJ homolog subfamily C member 3 [K09523]
- dnajc3b (111581572): DnaJ homolog subfamily C member 3 [K09523]
- dnajc5b (111562494): DnaJ homolog subfamily C member 5 [K09525]
- dnajc5ga (111565461): DnaJ homolog subfamily C member 5 [K09525]
- 111570248: DnaJ homolog subfamily C member 5 [K09525]
- dnajc5aa (111572108): DnaJ homolog subfamily C member 5 [K09525]
- dnajc5gb (111578600): DnaJ homolog subfamily C member 5 [K09525]
- 129349922: DnaJ homolog subfamily C member 5 [K09525]
- dnajc10 (111579589): dnaJ homolog subfamily C member 10 [K09530; EC 1.8.4.-]
- sec63 (111587257): translocation protein SEC63 [K09540]
- hspb6 (111577104): crystallin, alpha A [K09541]
- cryaa (111582387): crystallin, alpha A [K09541]
- 111580654: crystallin, alpha B [K09542]
- bag1 (111579546): BAG family molecular chaperone regulator 1 [K09555]
- bag2 (111562687): BCL2-associated athanogene 2 [K09556]
- 111572475: E3 ubiquitin-protein ligase CHIP-like [K09561; EC 2.3.2.27]
- stub1 (111582878): E3 ubiquitin-protein ligase CHIP [K09561; EC 2.3.2.27]
- hspbp1 (111565372): hsp70-interacting protein [K09562]
- p4hb (111586867): protein disulfide-isomerase [K09580; EC 5.3.4.1]
- pdia4 (111569757): protein disulfide-isomerase A4 [K09582; EC 5.3.4.1]
- pdia6 (111566439): protein disulfide-isomerase A6 [K09584; EC 5.3.4.1]
- lman1 (111583037): protein ERGIC-53 [K10080]
- lman2 (111580135): vesicular integral-membrane protein VIP36 isoform X1 [K10082]
- edem1 (111584767): ER degradation enhancer, mannosidase alpha-like 1 [K10084]
- edem2 (111562423): ER degradation enhancer, mannosidase alpha-like 2 [K10085]
- edem3 (111571119): ER degradation enhancer, mannosidase alpha-like 3 [K10086]
- si:ch211-282j22.3 (111582029): ER degradation enhancer, mannosidase alpha-like 3 [K10086]
- os9 (111566627): protein OS-9 [K10088]
- 111576570: F-box only protein 2 [K10099]
- 111577402: F-box only protein 6-like [K10100]
- 111567164: ubiquitin-conjugating enzyme E2 G1-like [K10575; EC 2.3.2.23]
- ube2g1a (111581638): ubiquitin-conjugating enzyme E2 G1a [K10575; EC 2.3.2.23]
- 111583950: ubiquitin-conjugating enzyme E2 G1-like [K10575; EC 2.3.2.23]
- ube2j1 (111580842): ubiquitin-conjugating enzyme E2 J1 [K10578; EC 2.3.2.23]
- ube4b (111573236): ubiquitin conjugation factor E4 B isoform X2 [K10597; EC 2.3.2.27]
- syvn1 (111565187): E3 ubiquitin-protein ligase synoviolin [K10601; EC 2.3.2.27]
- amfra (111570134): E3 ubiquitin-protein ligase AMFR [K10636; EC 2.3.2.36]
- 111562861: E3 ubiquitin-protein ligase MARCHF6-like [K10661; EC 2.3.2.27]
- marchf6 (111587700): E3 ubiquitin-protein ligase MARCHF6 [K10661; EC 2.3.2.27]
- rnf185 (111568392): E3 ubiquitin-protein ligase RNF185 [K10666; EC 2.3.2.27]
- rnf5 (111569234): E3 ubiquitin-protein ligase RNF5 [K10666; EC 2.3.2.27]
- rad23ab (111564035): UV excision repair protein RAD23 [K10839]
- rad23aa (111568473): UV excision repair protein RAD23 [K10839]
- rad23b (111578578): UV excision repair protein RAD23 [K10839]
- ero1a (111581985): ERO1-like protein alpha [K10950; EC 1.8.4.-]
- 111565097: protein transport protein Sec61 subunit alpha-like 1 [K10956]
- sec61a1a (111587203): protein transport protein Sec61 subunit alpha-like 1 [K10956]
- ero1b (111569016): ERO1-like protein beta [K10976; EC 1.8.4.-]
- derl1 (111572962): Derlin-1 [K11519]
- uggt2 (111569951): UDP-glucose:glycoprotein glucosyltransferase 2 isoform X5 [K11718; EC 2.4.1.-]
- uggt1 (111571668): UDP-glucose:glycoprotein glucosyltransferase 1 isoform X1 [K11718; EC 2.4.1.-]
- atxn3 (111578905): ataxin-3-like isoform X1 [K11863; EC 3.4.22.-]
- sec62 (111565549): translocation protein SEC62 [K12275]
- rpn1 (111588775): dolichyl-diphosphooligosaccharide---protein glycosyltransferase subunit 1 (ribophorin I) [K12666]
- rpn2 (111562658): dolichyl-diphosphooligosaccharide---protein glycosyltransferase subunit 2 (ribophorin II) [K12667]
- ddost (111564751): dolichyl-diphosphooligosaccharide---protein glycosyltransferase subunit DDOST/WBP1 [K12670]
- 111579749: translocon-associated protein subunit alpha-like [K13249]
- ssr1 (111586797): translocon-associated protein subunit alpha isoform X1 [K13249]
- ssr2 (111585376): translocon-associated protein subunit beta [K13250]
- ssr3 (111588939): translocon-associated protein subunit gamma [K13251]
- zgc:136908 (111577936): transitional endoplasmic reticulum ATPase isoform X1 [K13525]
- vcp (111584856): transitional endoplasmic reticulum ATPase [K13525]
- yod1 (111565019): ubiquitin thioesterase OTU1 [K13719; EC 3.1.2.-]
- txndc5 (111589140): thioredoxin domain-containing protein 5 [K13984; EC 5.3.4.1]
- derl2 (111577879): Derlin-2/3 [K13989]
- ckap4 (111577479): cytoskeleton-associated protein 4 [K13999]
- rrbp1a (111585244): ribosome-binding protein 1 [K14000]
- sil1 (111578724): nucleotide exchange factor SIL1 [K14001]
- preb (111588974): prolactin regulatory element-binding protein [K14003]
- sec13 (111568407): protein SEC13 homolog [K14004]
- sec31b (111568140): protein transport protein Sec31A-like [K14005]
- sec31a (111587124): protein transport protein Sec31A isoform X1 [K14005]
- sec23b (111570443): protein transport protein Sec23B [K14006]
- sec23a (111583353): protein transport protein Sec23A [K14006]
- sec24d (111564124): protein transport protein Sec24D isoform X1 [K14007]
- sec24b (111578487): protein transport protein Sec24B-like isoform X1 [K14007]
- sec24c (111580273): protein transport protein Sec24C isoform X1 [K14007]
- si:dkey-13n15.2 (111581892): protein transport protein Sec24C-like isoform X1 [K14007]
- sec24a (111585804): protein transport protein Sec24A-like isoform X1 [K14007]
- erlec1 (111562972): endoplasmic reticulum lectin 1 [K14008]
- bcap31 (111587982): B-cell receptor-associated protein 31 [K14009]
- zgc:113278 (111574186): translocating chain-associated membrane protein 1 [K14010]
- tram1 (111587691): translocating chain-associated membrane protein 1 [K14010]
- ubxn6 (111587320): UBX domain-containing protein 6 [K14011]
- nsfl1c (111584416): NSFL1 cofactor p47 isoform X1 [K14012]
- svip (111570197): small VCP/p97-interacting protein [K14014]
- nploc4 (111575694): nuclear protein localization protein 4 homolog [K14015]
- ufd1l (111577280): ubiquitin recognition factor in ER-associated degradation protein 1 [K14016]
- plaa (111567540): phospholipase A-2-activating protein [K14018]
- wfs1a (111567096): wolfamin [K14020]
- wfs1b (111583655): wolfamin [K14020]
- selenos (111586433): selenoprotein S [K14025]
- sel1l (111574291): SEL1 protein [K14026]
- herpud1 (111569003): homocysteine-responsive endoplasmic reticulum-resident ubiquitin-like domain member 1 protein [K14027]
- tusc3 (111577824): dolichyl-diphosphooligosaccharide---protein glycosyltransferase subunit MAGT1/TUSC3 [K19478]
- 111584966: dolichyl-diphosphooligosaccharide---protein glycosyltransferase subunit MAGT1/TUSC3 [K19478]
- man1b1b (111578422): endoplasmic reticulum mannosyl-oligosaccharide 1,2-alpha-mannosidase-like isoform X1 [K23741; EC 3.2.1.209]
- man1b1a (111582694): endoplasmic reticulum mannosyl-oligosaccharide 1,2-alpha-mannosidase-like [K23741; EC 3.2.1.209]
- ubxn1 (111576378): UBX domain-containing protein 1/4 [K24348]
- ubxn4 (111588395): UBX domain-containing protein 1/4 [K24348]
- ubxn2a (111573517): UBX domain-containing protein 2A [K24349]
- ostc (111573587): oligosaccharyltransferase complex subunit OSTC [K26501]
- tmem258 (111582138): transmembrane protein 258 [K26502]
- krtcap2 (111562921): dolichyl-diphosphooligosaccharide--protein glycosyltransferase subunit KCP2 [K28202]

Name of this pathway: Protein processing in endoplasmic reticulum - Amphiprion ocellaris (clown anemonefish)
KEGG pathway aoce04141
Class: Genetic Information Processing > Folding, sorting and degradation
